L-leucine biosynthesis in Anaerotruncus colihominis DSM 17241

Class: Amino-acid biosynthesis. Proteins placed by automatic annotation (unreviewed entries).

Sub-pathway: L-leucine from 3-methyl-2-oxobutanoate
Step 1 of 4: 2-isopropylmalate synthase (EC 2.3.3.13). Genes: leuA (ANACOL_02072, B0PBC1)
  3-methyl-2-oxobutanoate + acetyl-CoA + H2O = (2S)-2-isopropylmalate + CoA + H(+) [RHEA:21524]
Step 2 of 4: 3-isopropylmalate dehydratase (EC 4.2.1.33). Genes: leuD (ANACOL_02070, B0PBB9), leuC (ANACOL_02071, B0PBC0)
  (2R,3S)-3-isopropylmalate = (2S)-2-isopropylmalate [RHEA:32287]
Step 3 of 4: 3-isopropylmalate dehydrogenase (EC 1.1.1.85). Genes: leuB (ANACOL_01023, B0P8D4)
  (2R,3S)-3-isopropylmalate + NAD(+) = 4-methyl-2-oxopentanoate + CO2 + NADH [RHEA:32271]
Step 4 of 4: branched-chain-amino-acid transaminase (EC 2.6.1.42). Genes: ilvE (ANACOL_03504, B0PFC5)
  L-leucine + 2-oxoglutarate = 4-methyl-2-oxopentanoate + L-glutamate [RHEA:18321]
  L-valine + 2-oxoglutarate = 3-methyl-2-oxobutanoate + L-glutamate [RHEA:24813]
  L-isoleucine + 2-oxoglutarate = (S)-3-methyl-2-oxopentanoate + L-glutamate [RHEA:24801]
